Purine nucleoside salvage in Segatella buccae ATCC 33574

Class: Purine metabolism. Proteins placed by automatic annotation (unreviewed entries).

Other members. Genes: punA (HMPREF6485_1665, E6K886)
